Glycine, serine, alanine, and threonine metabolism in Sphingobacterium spiritivorum ATCC 33861
Subsystem of EMBL GEMs Sphingobacterium spiritivorum ATCC 33861, a genome-scale metabolic model of Sphingobacterium spiritivorum ATCC 33861. It holds 4 reactions and 5 genes.
The model file names no subsystems; reactions are grouped by the subsystem or pathway that their identifiers have in BiGG, VMH, KEGG or MetaCyc, so a group may be only a fragment of its pathway.

- L-2-Amino-3-oxobutanoate + Coenzyme A => Acetyl-CoA + Glycine in the cytosol. Glycine C acetyltransferase  irreversible (EC 2.3.1.37), encoded by kbl [WP_002998224_1].
- L-Homoserine + Nicotinamide adenine dinucleotide <=> L-Aspartate 4-semialdehyde + H+ + Nicotinamide adenine dinucleotide - reduced in the cytosol. HSDx (EC 1.1.1.3), encoded by I6J01_RS13865 [WP_002999044_1].
- L-Allo-threonine => Acetaldehyde + Glycine in the cytosol. L-allo-Threonine Aldolase (EC 4.1.2.5), encoded by glyA [WP_002992688_1] or I6J01_RS19340 [WP_002995137_1].
- L-Threonine => Acetaldehyde + Glycine in the cytosol. Threonine aldolase (EC 4.1.2.5), encoded by glyA [WP_002992688_1] or I6J01_RS19340 [WP_002995137_1] or I6J01_RS13350 [WP_002999337_1].

Genes: kbl, I6J01_RS13865, glyA, I6J01_RS19340, I6J01_RS13350